Cell wall organisation > sporopollenin > exine wall formation
Sorghum bicolor, MapMan bin assignment (PLAZA 5.0)

Identifier: 21.8.3
Parent bin: Cell wall organisation > sporopollenin
Child terms with annotated genes: Cell wall organisation > sporopollenin > exine wall formation > exine patterning factor (DEX1) (1); Cell wall organisation > sporopollenin > exine wall formation > exine patterning factor (NEF1) (1); Cell wall organisation > sporopollenin > exine wall formation > primexine deposition factor (NPU) (1)

Cell wall organisation > sporopollenin > exine wall formation > exine patterning factor (DEX1) (1):
- LOC8079704 (protein DEFECTIVE IN EXINE FORMATION 1)

Cell wall organisation > sporopollenin > exine wall formation > exine patterning factor (NEF1) (1):
LOC8083166

Cell wall organisation > sporopollenin > exine wall formation > primexine deposition factor (NPU) (1):
LOC8071227
